# Cell cycle organisation > organelle division > plastid division > FtsZ ring placement > MinD-interacting factor (MCD1)

Organism: Solanum lycopersicum
Source: MapMan bin assignment (PLAZA 5.0)

Genes assigned to this bin (1):
- LOC101264041 (protein MULTIPLE CHLOROPLAST DIVISION SITE 1)

Identifier: 13.6.1.2.2
Parent bin: Cell cycle organisation > organelle division > plastid division > FtsZ ring placement
